A KEGG organism pathway
Organism: Paucilactobacillus oligofermentans (Prokaryotes > Bacteria > Bacilli > Paucilactobacillus)
Projected from a reference pathway through KEGG orthologs, so not all of it need apply to this organism.

Reactions
* Gallate => 1,2,3-Trihydroxybenzene. Gallate <=> 1,2,3-Trihydroxybenzene + CO2 (R03247, EC 4.1.1.59). Catalysed by gallate decarboxylase subunit C: ubiD (LACOL_0726).

Other genes on the map
* LACOL_0280: Putative glutamyl-tRNA(Gln) amidotransferase subunit

The pathway described above: Aminobenzoate degradation - Paucilactobacillus oligofermentans
KEGG pathway lol00627
Class: Metabolism > Xenobiotics biodegradation and metabolism
